Organism: Sunxiuqinia dokdonensis. Proteins placed by automatic annotation (unreviewed entries).

Sub-pathway: UMP from uridine
Step 1 of 1: uridine/cytidine kinase (EC 2.7.1.48). Genes: NC99_35410 (A0A0L8V5A4)
  cytidine + ATP = CMP + ADP + H(+) [RHEA:24674]
  uridine + ATP = UMP + ADP + H(+) [RHEA:16825]

Pathway: UMP biosynthesis via salvage pathway (pyrimidine metabolism) in Sunxiuqinia dokdonensis.
